Protoporphyrin-IX biosynthesis in Fluviispira sanaruensis

Class: Porphyrin-containing compound metabolism. Proteins placed by automatic annotation (unreviewed entries).

Sub-pathway: 5-aminolevulinate from L-glutamyl-tRNA(Glu)
Step 1 of 2: glutamyl-tRNA reductase (EC 1.2.1.70). Genes: hemA (JCM31447_19100, A0A4V0P2J7)
  (S)-4-amino-5-oxopentanoate + tRNA(Glu) + NADP(+) = L-glutamyl-tRNA(Glu) + NADPH + H(+) [RHEA:12344]
Step 2 of 2: glutamate-1-semialdehyde 2,1-aminomutase (EC 5.4.3.8). Genes: hemL (JCM31447_17750, A0A4P2VWJ8)
  (S)-4-amino-5-oxopentanoate = 5-aminolevulinate [RHEA:14265]

Sub-pathway: coproporphyrinogen-III from 5-aminolevulinate
Step 1 of 4: porphobilinogen synthase (EC 4.2.1.24). Genes: JCM31447_322400 (A0A4V0P2E5)
  2 5-aminolevulinate = porphobilinogen + 2 H2O + H(+) [RHEA:24064]
Step 2 of 4: hydroxymethylbilane synthase (EC 2.5.1.61). Genes: JCM31447_19090 (A0A4P2VJU9)
  4 porphobilinogen + H2O = hydroxymethylbilane + 4 NH4(+) [RHEA:13185]
Step 4 of 4: uroporphyrinogen decarboxylase (EC 4.1.1.37). Genes: hemE (JCM31447_19930, A0A4P2VP95)
  uroporphyrinogen III + 4 H(+) = coproporphyrinogen III + 4 CO2 [RHEA:19865]

Sub-pathway: protoporphyrinogen-IX from coproporphyrinogen-III (AdoMet route)
Step 1 of 1: coproporphyrinogen dehydrogenase (EC 1.3.98.3). Genes: hemN (JCM31447_03340, A0A4P2VKS2)
  coproporphyrinogen III + 2 S-adenosyl-L-methionine = protoporphyrinogen IX + 2 5'-deoxyadenosine + 2 L-methionine + 2 CO2 [RHEA:15425]
